A KEGG organism pathway
Organism: Rhinolophus ferrumequinum (greater horseshoe bat) (Eukaryotes > Animals > Mammals > Chiroptera)
Derived from the reference map by orthology, which does not show that the pathway is active here.

Interactions and regulation (reference wiring, genes placed by orthology):
* 117030858 [GSTP]/117030859 [GSTP] has lost its interaction with 2-Amino-1-methyl-6-phenylimidazo[4,5-b]pyridine.
* CDKN1B has lost its interaction with the complex of CDK2 + CCNE2/CCNE1.
* The complex of CDK2 + CCNE2/CCNE1 phosphorylates RB1.
* PTEN has lost its interaction with Phosphatidylinositol-3,4,5-trisphosphate.
* NKX3-1 has lost its interaction with AKT3/AKT1/AKT2.
* AKT3/AKT1/AKT2 activates MDM2/117033422 [MDM2], CHUK/IKBKB/IKBKG and MTOR by phosphorylation.
* AKT3/AKT1/AKT2 inhibits CASP9, BAD, FOXO1, CDKN1A, CDKN1B and GSK3B by phosphorylation.
* CHUK/IKBKB/IKBKG phosphorylates NFKBIA.
* MDM2/117033422 [MDM2] inhibits TP53.
* GSK3B inhibits ATF4 group (ATF4, CREB1, CREB5, CREB3L4, CREB3L2, CREB3L1, CREB3, CREB3L3) and CTNNB1 by phosphorylation.
* ATF4 group inhibits CREBBP/EP300.
* CREBBP/EP300 has lost its interaction with TP53.
* CTNNB1 inhibits CREBBP/EP300.
* CTNNB1 activates TCF7 group (TCF7, TCF7L1, TCF7L2, LEF1).
* TCF7 group induces expression of CCND1.
* E2F1/E2F2/E2F3 dissociates from RB1.
* EGF group (EGF, PDGFA, PDGFB, INS, PDGFD, PDGFC, IGF1, TGFA) activates EGFR group (EGFR, FGFR1, PDGFRA, ERBB2, INSRR, IGF1R, PDGFRB, FGFR2).
* EGFR group activates PIK3CD group (PIK3CD, PIK3CA, PIK3CB, PIK3R1, PIK3R3, PIK3R2) and GRB2.
* PIK3CD group activates PDPK1 and AKT3/AKT1/AKT2 via Phosphatidylinositol-3,4,5-trisphosphate.
* PDPK1 activates AKT3/AKT1/AKT2 by phosphorylation.
* GRB2 activates SOS2/SOS1.
* SOS2/SOS1 activates HRAS group (HRAS, KRAS, NRAS, 117013636 [HRAS]).
* HRAS group activates BRAF/RAF1/ARAF.
* BRAF/RAF1/ARAF activates MAP2K1/MAP2K2 by phosphorylation.
* MAP2K1/MAP2K2 activates MAPK1 by phosphorylation.
* MAPK1 acts indirectly on AR.
* NFKB1/RELA dissociates from NFKBIA.
* NFKB1/RELA induces expression of BCL2.
* Dihydrotestosterone activates the complex of AR + HSP90AB1 group (HSP90AB1, HSP90AA1, HSP90B1, 117023049 [HSP90A], 117036086 [HSP90A]).
* The complex of AR + HSP90AB1 group activates AR.
* Testosterone activates the complex of AR + HSP90AB1 group.
* Progesterone/Flutamide/Estradiol-17beta activates the complex of AR + HSP90AB1 group.

Genes:
* PIK3CD (117027443): phosphatidylinositol 4,5-bisphosphate 3-kinase catalytic subunit delta isoform isoform X1 [K00922; EC 2.7.1.153]
* PIK3CA (117035064): phosphatidylinositol 4,5-bisphosphate 3-kinase catalytic subunit alpha isoform [K00922; EC 2.7.1.153]
* PIK3CB (117037029): phosphatidylinositol 4,5-bisphosphate 3-kinase catalytic subunit beta isoform [K00922; EC 2.7.1.153]
* PTEN (117035771): phosphatidylinositol 3,4,5-trisphosphate 3-phosphatase and dual-specificity protein phosphatase PTEN isoform X1 [K01110; EC 3.1.3.16, 3.1.3.48, 3.1.3.67]
* PLAT (117021749): tissue-type plasminogen activator [K01343; EC 3.4.21.68]
* PLAU (117035764): urokinase-type plasminogen activator [K01348; EC 3.4.21.73]
* 117031216: stromelysin-1-like [K01394; EC 3.4.24.17]
* 117031218: stromelysin-2-like [K01394; EC 3.4.24.17]
* MMP9 (117015819): matrix metalloproteinase-9 [K01403; EC 3.4.24.35]
* CTNNB1 (117036790): catenin beta-1 [K02105]
* BAD (117030073): bcl2-associated agonist of cell death [K02158]
* BCL2 (117011845): apoptosis regulator Bcl-2 [K02161]
* CDK2 (117029388): cyclin-dependent kinase 2 isoform X1 [K02206; EC 2.7.11.22]
* NFKB1 (117022439): nuclear factor NF-kappa-B p105 subunit isoform X1 [K02580]
* TCF7 (117017071): transcription factor 7 [K02620]
* PIK3R1 (117024531): phosphatidylinositol 3-kinase regulatory subunit alpha isoform X1 [K02649]
* PIK3R3 (117027160): phosphoinositide-3-kinase regulatory subunit alpha/beta/delta [K02649]
* PIK3R2 (117038261): phosphatidylinositol 3-kinase regulatory subunit beta isoform X1 [K02649]
* 117013636: GTPase HRas-like [K02833]
* HRAS (117029835): LOW QUALITY PROTEIN: GTPase HRas [K02833]
* GSK3B (117033539): glycogen synthase kinase-3 beta isoform X1 [K03083; EC 2.7.11.26]
* SOS2 (117022939): son of sevenless homolog 2 isoform X1 [K03099]
* SOS1 (117032869): son of sevenless homolog 1 isoform X1 [K03099]
* HSP90AB1 (117017906): heat shock protein HSP 90-beta [K04079]
* 117023049: LOW QUALITY PROTEIN: heat shock protein HSP 90-beta-like [K04079]
* HSP90AA1 (117023744): heat shock protein HSP 90-alpha [K04079]
* 117036086: heat shock protein HSP 90-alpha-like [K04079]
* EGF (117021897): pro-epidermal growth factor isoform X1 [K04357]
* PDGFA (117016876): platelet-derived growth factor subunit A isoform X1 [K04359]
* EGFR (117012187): epidermal growth factor receptor isoform X1 [K04361; EC 2.7.10.1]
* FGFR1 (117021283): fibroblast growth factor receptor 1 isoform X1 [K04362; EC 2.7.10.1]
* PDGFRA (117022011): platelet-derived growth factor receptor alpha isoform X1 [K04363; EC 2.7.10.1]
* GRB2 (117013296): growth factor receptor-bound protein 2 [K04364]
* BRAF (117018062): serine/threonine-protein kinase B-raf isoform X1 [K04365; EC 2.7.11.1]
* RAF1 (117037259): RAF proto-oncogene serine/threonine-protein kinase isoform X1 [K04366; EC 2.7.11.1]
* MAP2K1 (117022968): dual specificity mitogen-activated protein kinase kinase 1 [K04368; EC 2.7.12.2]
* MAP2K2 (117037633): dual specificity mitogen-activated protein kinase kinase 2 [K04369; EC 2.7.12.2]
* MAPK1 (117017296): mitogen-activated protein kinase 1 [K04371; EC 2.7.11.24]
* ATF4 (117028134): cyclic AMP-dependent transcription factor ATF-4 [K04374]
* IL1R2 (117032649): interleukin-1 receptor type 2 isoform X1 [K04387]
* CASP9 (117027311): caspase-9 isoform X1 [K04399; EC 3.4.22.62]
* TP53 (117013763): cellular tumor antigen p53 [K04451]
* AKT3 (117018458): RAC-gamma serine/threonine-protein kinase isoform X1 [K04456; EC 2.7.11.1]
* AKT1 (117023560): RAC-alpha serine/threonine-protein kinase isoform X1 [K04456; EC 2.7.11.1]
* AKT2 (117035083): RAC-beta serine/threonine-protein kinase [K04456; EC 2.7.11.1]
* CHUK (117036177): inhibitor of nuclear factor kappa-B kinase subunit alpha isoform X1 [K04467; EC 2.7.11.10]
* TCF7L1 (117033407): transcription factor 7-like 1 [K04490]
* TCF7L2 (117035906): transcription factor 7-like 2 [K04491]
* LEF1 (117022359): lymphoid enhancer-binding factor 1 [K04492]
* CREBBP (117019455): CREB-binding protein isoform X1 [K04498; EC 2.3.1.48]
* EP300 (117028155): histone acetyltransferase p300 [K04498; EC 2.3.1.48]
* CCND1 (117030194): G1/S-specific cyclin-D1 [K04503]
* INS (117030020): insulin [K04526]
* GRM1 (117020443): metabotropic glutamate receptor 1 isoform X1 [K04603]
* GRM5 (117030808): metabotropic glutamate receptor 5 isoform X1 [K04604]
* NFKBIA (117024116): NF-kappa-B inhibitor alpha [K04734]
* RELA (117030742): transcription factor p65 isoform X1 [K04735]
* ERBB2 (117013264): receptor tyrosine-protein kinase erbB-2 [K05083; EC 2.7.10.1]
* INSRR (117014295): insulin receptor-related protein [K05086; EC 2.7.10.1]
* IGF1R (117018797): insulin-like growth factor 1 receptor [K05087; EC 2.7.10.1]
* PDGFRB (117016666): platelet-derived growth factor receptor beta isoform X1 [K05089; EC 2.7.10.1]
* FGFR2 (117035827): fibroblast growth factor receptor 2 isoform X1 [K05093; EC 2.7.10.1]
* PDGFD (117031167): platelet-derived growth factor D isoform X1 [K05450]
* PDGFC (117038535): platelet-derived growth factor C [K05450]
* IGF1 (117028523): insulin-like growth factor I isoform X1 [K05459]
* CREB1 (117025697): cyclic AMP-responsive element-binding protein 1 isoform X1 [K05870]
* PDPK1 (117019434): 3-phosphoinositide-dependent protein kinase 1 isoform X1 [K06276; EC 2.7.11.1]
* RB1 (117021434): retinoblastoma-associated protein [K06618]
* E2F3 (117027379): transcription factor E2F3 [K06620]
* CDKN1B (117029064): cyclin-dependent kinase inhibitor 1B [K06624]
* CDKN1A (117020319): cyclin-dependent kinase inhibitor 1 [K06625]
* CCNE2 (117033712): LOW QUALITY PROTEIN: G1/S-specific cyclin-E2 [K06626]
* CCNE1 (117034270): G1/S-specific cyclin-E1 isoform X1 [K06626]
* MDM2 (117029053): E3 ubiquitin-protein ligase Mdm2 [K06643; EC 2.3.2.27]
* 117033422: E3 ubiquitin-protein ligase Mdm2 [K06643; EC 2.3.2.27]
* FOXO1 (117021378): forkhead box protein O1 [K07201]
* MTOR (117026614): serine/threonine-protein kinase mTOR [K07203; EC 2.7.11.1]
* IKBKB (117021384): inhibitor of nuclear factor kappa-B kinase subunit beta isoform X1 [K07209; EC 2.7.11.10]
* IKBKG (117020791): NF-kappa-B essential modulator isoform X1 [K07210]
* KRAS (117028978): GTPase KRas isoform X1 [K07827]
* NRAS (117014672): GTPase NRas [K07828]
* AR (117026850): androgen receptor [K08557]
* TGFA (117033382): protransforming growth factor alpha isoform X1 [K08774]
* ARAF (117022263): serine/threonine-protein kinase A-Raf [K08845; EC 2.7.11.1]
* CREB5 (117012438): cyclic AMP-responsive element-binding protein 5 isoform X1 [K09047]
* CREB3L4 (117015251): cyclic AMP-responsive element-binding protein 3-like protein 4 isoform X1 [K09048]
* CREB3L2 (117018063): cyclic AMP-responsive element-binding protein 3-like protein 2 isoform X1 [K09048]
* CREB3L1 (117031331): cyclic AMP-responsive element-binding protein 3-like protein 1 [K09048]
* CREB3 (117031476): cyclic AMP-responsive element-binding protein 3 [K09048]
* CREB3L3 (117037901): cyclic AMP-responsive element-binding protein 3-like protein 3 isoform X1 [K09048]
* ZEB1 (117022052): zinc finger homeobox protein 1 [K09299]
* NKX3-1 (117037465): homeobox protein Nkx-3.1 [K09348]
* E2F2 (117027190): transcription factor E2F2 [K09389]
* ERG (117036809): transcriptional regulator ERG [K09435]
* HSP90B1 (117028695): endoplasmin [K09487]
* TMPRSS2 (117012482): transmembrane protease serine 2 [K09633; EC 3.4.21.122]
* SRD5A2 (117033123): 3-oxo-5-alpha-steroid 4-dehydrogenase 2 [K12344; EC 1.3.1.22]
* 117030236: folate receptor beta-like [K13649]
* 117030240: folate receptor alpha-like isoform X1 [K13649]
* FOLH1B (117031190): putative N-acetylated-alpha-linked acidic dipeptidase isoform X1 [K14592; EC 3.4.17.21]
* SLC19A1 (117033842): solute carrier family 19 (folate transporter), member 1 [K14609]
* SLC46A1 (117012834): MFS transporter, PCFT/HCP family, solute carrier family 46 (folate transporter), member 1 [K14613]
* ETV5 (117011986): ets translocation variant 5 [K15593]
* SPINT1 (117023794): Kunitz-type protease inhibitor 1 [K15619]
* PDGFB (117029043): platelet-derived growth factor subunit B [K17386]
* E2F1 (117016274): transcription factor E2F1 [K17454]
* 117030858: glutathione S-transferase P [K23790; EC 2.5.1.18]
* 117030859: glutathione S-transferase P-like [K23790; EC 2.5.1.18]

The pathway described above: Prostate cancer - Rhinolophus ferrumequinum (greater horseshoe bat)
KEGG pathway rfq05215
Class: Human Diseases > Cancer: specific types

Prostate cancer constitutes a major health problem in Western countries. It is the most frequently diagnosed cancer among men and the second leading cause of male cancer deaths. The identification of key molecular alterations in prostate-cancer cells implicates carcinogen defenses (GSTP1), growth-factor-signaling pathways (NKX3.1, PTEN, and p27), and androgens (AR) as critical determinants of the phenotype of prostate-cancer cells. Glutathione S-transferases (GSTP1) are detoxifying enzymes. Cells of prostatic intraepithelial neoplasia, devoid of GSTP1, undergo genomic damage mediated by carcinogens. NKX3.1, PTEN, and p27 regulate the growth and survival of prostate cells in the normal prostate. Inadequate levels of PTEN and NKX3.1 lead to a reduction in p27 levels and to increased proliferation and decreased apoptosis. Androgen receptor (AR) is a transcription factor that is normally activated by its androgen ligand. During androgen withdrawal therapy, the AR signal transduction pathway also could be activated by amplification of the AR gene, by AR gene mutations, or by altered activity of AR coactivators. Through these mechanisms, tumor cells lead to the emergence of androgen-independent prostate cancer.
